Atrazine degradation - Enterococcus raffinosus
KEGG pathway eraf00791
Organism: Enterococcus raffinosus (Prokaryotes > Bacteria > Bacilli > Enterococcus)
Projected from a reference pathway through KEGG orthologs, so not all of it need apply to this organism.
Class: Metabolism > Xenobiotics biodegradation and metabolism

## Reactions
  Urea => Urea-1-carboxylate. ATP + Urea + HCO3- <=> ADP + Orthophosphate + Urea-1-carboxylate (R00774, EC 6.3.4.6). Catalysed by urea/guanidine carboxylase: uca (J9537_16835).
  Urea-1-carboxylate => CO2. Urea-1-carboxylate + H2O <=> 2 CO2 + 2 Ammonia (R00005, EC 3.5.1.54). Catalysed by allophanate hydrolase: atzF (J9537_16830).
  ATP + Guanidine + HCO3- <=> ADP + Orthophosphate + Carboxyguanidine (R13626, EC 6.3.4.26). Catalysed by urea/guanidine carboxylase: uca.
